Organism: Granulicella aggregans. Proteins placed by automatic annotation (unreviewed entries).

Member: beta-ketoacyl-[acyl-carrier-protein] synthase III (EC 2.3.1.180). Genes: fabH (HDF16_002278, A0A7W8E3G9)
  malonyl-[ACP] + acetyl-CoA + H(+) = 3-oxobutanoyl-[ACP] + CO2 + CoA [RHEA:12080]
Member: 3-oxoacyl-[acyl-carrier-protein] reductase (EC 1.1.1.100). Genes: HDF16_000597 (A0A7W7Z9Q6)
  a (3R)-hydroxyacyl-[ACP] + NADP(+) = a 3-oxoacyl-[ACP] + NADPH + H(+) [RHEA:17397]
Member: beta-ketoacyl-[acyl-carrier-protein] synthase I (EC 2.3.1.41); beta-ketoacyl-[acyl-carrier-protein] synthase II (EC 2.3.1.179). Genes: HDF16_001799 (A0A7W7ZBZ1)
  a fatty acyl-[ACP] + malonyl-[ACP] + H(+) = a 3-oxoacyl-[ACP] + holo-[ACP] + CO2 [RHEA:22836]
  (9Z)-hexadecenoyl-[ACP] + malonyl-[ACP] + H(+) = 3-oxo-(11Z)-octadecenoyl-[ACP] + holo-[ACP] + CO2 [RHEA:55040]
Other members. Genes: acpP (HDF16_001798, A0A7W7ZC47), HDF16_002499 (A0A7W7ZDL6)

Pathway: fatty acid biosynthesis (lipid metabolism) in Granulicella aggregans.
